Fatty acid biosynthesis in Astatotilapia calliptera

Class: Lipid metabolism. Proteins placed by automatic annotation (unreviewed entries).

Member: 3-hydroxyacyl-[acyl-carrier-protein] dehydratase (EC 4.2.1.59); 3-oxoacyl-[acyl-carrier-protein] reductase (EC 1.1.1.100); beta-ketoacyl-[acyl-carrier-protein] synthase I (EC 2.3.1.41); [acyl-carrier-protein] S-malonyltransferase (EC 2.3.1.39); enoyl-[acyl-carrier-protein] reductase (NADPH, Re-specific) (EC 1.3.1.39); enoyl-[acyl-carrier-protein] reductase (EC 1.3.1.104); oleoyl-[acyl-carrier-protein] hydrolase (EC 3.1.2.14); [acyl-carrier-protein] S-acetyltransferase (EC 2.3.1.38). Genes: FASN (A0A3P8R6M3)
  a (3R)-hydroxyacyl-[ACP] = a (2E)-enoyl-[ACP] + H2O [RHEA:13097]
  (3R)-hydroxydecanoyl-[ACP] = (2E)-decenoyl-[ACP] + H2O [RHEA:41860]
  a (3R)-hydroxyacyl-[ACP] + NADP(+) = a 3-oxoacyl-[ACP] + NADPH + H(+) [RHEA:17397]
  a fatty acyl-[ACP] + malonyl-[ACP] + H(+) = a 3-oxoacyl-[ACP] + holo-[ACP] + CO2 [RHEA:22836]
  holo-[ACP] + malonyl-CoA = malonyl-[ACP] + CoA [RHEA:41792]
  octanoyl-[ACP] + malonyl-[ACP] + H(+) = 3-oxodecanoyl-[ACP] + holo-[ACP] + CO2 [RHEA:41852]
  dodecanoyl-[ACP] + malonyl-[ACP] + H(+) = 3-oxotetradecanoyl-[ACP] + holo-[ACP] + CO2 [RHEA:41884]
  decanoyl-[ACP] + malonyl-[ACP] + H(+) = 3-oxododecanoyl-[ACP] + holo-[ACP] + CO2 [RHEA:41868]
  hexanoyl-[ACP] + malonyl-[ACP] + H(+) = 3-oxooctanoyl-[ACP] + holo-[ACP] + CO2 [RHEA:41836]
  tetradecanoyl-[ACP] + malonyl-[ACP] + H(+) = 3-oxohexadecanoyl-[ACP] + holo-[ACP] + CO2 [RHEA:41900]
  butanoyl-[ACP] + malonyl-[ACP] + H(+) = 3-oxohexanoyl-[ACP] + holo-[ACP] + CO2 [RHEA:41820]
  a 2,3-saturated acyl-[ACP] + NADP(+) = a (2E)-enoyl-[ACP] + NADPH + H(+) [RHEA:22564]
  (3R)-hydroxyhexadecanoyl-[ACP] = (2E)-hexadecenoyl-[ACP] + H2O [RHEA:41908]
  3-oxobutanoyl-[ACP] + NADPH + H(+) = (3R)-hydroxybutanoyl-[ACP] + NADP(+) [RHEA:41804]
  (3R)-hydroxyoctanoyl-[ACP] = (2E)-octenoyl-[ACP] + H2O [RHEA:41844]
  3-oxohexadecanoyl-[ACP] + NADPH + H(+) = (3R)-hydroxyhexadecanoyl-[ACP] + NADP(+) [RHEA:41904]
  (3R)-hydroxydodecanoyl-[ACP] = (2E)-dodecenoyl-[ACP] + H2O [RHEA:41876]
  3-oxooctanoyl-[ACP] + NADPH + H(+) = (3R)-hydroxyoctanoyl-[ACP] + NADP(+) [RHEA:41840]
  (3R)-hydroxybutanoyl-[ACP] = (2E)-butenoyl-[ACP] + H2O [RHEA:41808]
  (2E)-butenoyl-[ACP] + NADPH + H(+) = butanoyl-[ACP] + NADP(+) [RHEA:41812]
  3-oxohexanoyl-[ACP] + NADPH + H(+) = (3R)-hydroxyhexanoyl-[ACP] + NADP(+) [RHEA:41824]
  hexadecanoyl-[ACP] + malonyl-[ACP] + H(+) = 3-oxooctadecanoyl-[ACP] + holo-[ACP] + CO2 [RHEA:41916]
  (3R)-hydroxytetradecanoyl-[ACP] = (2E)-tetradecenoyl-[ACP] + H2O [RHEA:41892]
  (3R)-hydroxyhexanoyl-[ACP] = (2E)-hexenoyl-[ACP] + H2O [RHEA:41828]
  3-oxodecanoyl-[ACP] + NADPH + H(+) = (3R)-hydroxydecanoyl-[ACP] + NADP(+) [RHEA:41856]
  acetyl-[ACP] + malonyl-[ACP] + H(+) = 3-oxobutanoyl-[ACP] + holo-[ACP] + CO2 [RHEA:41800]
  3-oxotetradecanoyl-[ACP] + NADPH + H(+) = (3R)-hydroxytetradecanoyl-[ACP] + NADP(+) [RHEA:41888]
  (2E)-decenoyl-[ACP] + NADPH + H(+) = decanoyl-[ACP] + NADP(+) [RHEA:41864]
  (2E)-dodecenoyl-[ACP] + NADPH + H(+) = dodecanoyl-[ACP] + NADP(+) [RHEA:41880]
  (2E)-tetradecenoyl-[ACP] + NADPH + H(+) = tetradecanoyl-[ACP] + NADP(+) [RHEA:41896]
  (2E)-octadecenoyl-[ACP] + NADPH + H(+) = octadecanoyl-[ACP] + NADP(+) [RHEA:41928]
  hexadecanoyl-[ACP] + H2O = hexadecanoate + holo-[ACP] + H(+) [RHEA:41932]
  3-oxododecanoyl-[ACP] + NADPH + H(+) = (3R)-hydroxydodecanoyl-[ACP] + NADP(+) [RHEA:41872]
  (2E)-hexenoyl-[ACP] + NADPH + H(+) = hexanoyl-[ACP] + NADP(+) [RHEA:41832]
  (2E)-hexadecenoyl-[ACP] + NADPH + H(+) = hexadecanoyl-[ACP] + NADP(+) [RHEA:41912]
  holo-[ACP] + acetyl-CoA = acetyl-[ACP] + CoA [RHEA:41788]
  3-oxooctadecanoyl-[ACP] + NADPH + H(+) = (3R)-hydroxyoctadecanoyl-[ACP] + NADP(+) [RHEA:41920]
  (2E)-octenoyl-[ACP] + NADPH + H(+) = octanoyl-[ACP] + NADP(+) [RHEA:41848]
  (3R)-hydroxyoctadecanoyl-[ACP] = (2E)-octadecenoyl-[ACP] + H2O [RHEA:41924]
  tetradecanoyl-[ACP] + H2O = tetradecanoate + holo-[ACP] + H(+) [RHEA:30123]
Member: 3-hydroxyacyl-[acyl-carrier-protein] dehydratase (EC 4.2.1.59); 3-oxoacyl-[acyl-carrier-protein] reductase (EC 1.1.1.100); beta-ketoacyl-[acyl-carrier-protein] synthase I (EC 2.3.1.41); [acyl-carrier-protein] S-malonyltransferase (EC 2.3.1.39); enoyl-[acyl-carrier-protein] reductase (NADPH, Re-specific) (EC 1.3.1.39); enoyl-[acyl-carrier-protein] reductase (EC 1.3.1.104); [acyl-carrier-protein] S-acetyltransferase (EC 2.3.1.38); oleoyl-[acyl-carrier-protein] hydrolase (EC 3.1.2.14). Genes: FASN (A0A3P8R971)
  a (3R)-hydroxyacyl-[ACP] = a (2E)-enoyl-[ACP] + H2O [RHEA:13097]
  (3R)-hydroxydecanoyl-[ACP] = (2E)-decenoyl-[ACP] + H2O [RHEA:41860]
  a (3R)-hydroxyacyl-[ACP] + NADP(+) = a 3-oxoacyl-[ACP] + NADPH + H(+) [RHEA:17397]
  a fatty acyl-[ACP] + malonyl-[ACP] + H(+) = a 3-oxoacyl-[ACP] + holo-[ACP] + CO2 [RHEA:22836]
  holo-[ACP] + malonyl-CoA = malonyl-[ACP] + CoA [RHEA:41792]
  octanoyl-[ACP] + malonyl-[ACP] + H(+) = 3-oxodecanoyl-[ACP] + holo-[ACP] + CO2 [RHEA:41852]
  dodecanoyl-[ACP] + malonyl-[ACP] + H(+) = 3-oxotetradecanoyl-[ACP] + holo-[ACP] + CO2 [RHEA:41884]
  decanoyl-[ACP] + malonyl-[ACP] + H(+) = 3-oxododecanoyl-[ACP] + holo-[ACP] + CO2 [RHEA:41868]
  hexanoyl-[ACP] + malonyl-[ACP] + H(+) = 3-oxooctanoyl-[ACP] + holo-[ACP] + CO2 [RHEA:41836]
  tetradecanoyl-[ACP] + malonyl-[ACP] + H(+) = 3-oxohexadecanoyl-[ACP] + holo-[ACP] + CO2 [RHEA:41900]
  butanoyl-[ACP] + malonyl-[ACP] + H(+) = 3-oxohexanoyl-[ACP] + holo-[ACP] + CO2 [RHEA:41820]
  a 2,3-saturated acyl-[ACP] + NADP(+) = a (2E)-enoyl-[ACP] + NADPH + H(+) [RHEA:22564]
  (3R)-hydroxyhexadecanoyl-[ACP] = (2E)-hexadecenoyl-[ACP] + H2O [RHEA:41908]
  (3R)-hydroxydodecanoyl-[ACP] = (2E)-dodecenoyl-[ACP] + H2O [RHEA:41876]
  3-oxohexadecanoyl-[ACP] + NADPH + H(+) = (3R)-hydroxyhexadecanoyl-[ACP] + NADP(+) [RHEA:41904]
  3-oxobutanoyl-[ACP] + NADPH + H(+) = (3R)-hydroxybutanoyl-[ACP] + NADP(+) [RHEA:41804]
  (3R)-hydroxytetradecanoyl-[ACP] = (2E)-tetradecenoyl-[ACP] + H2O [RHEA:41892]
  (3R)-hydroxyoctanoyl-[ACP] = (2E)-octenoyl-[ACP] + H2O [RHEA:41844]
  3-oxohexanoyl-[ACP] + NADPH + H(+) = (3R)-hydroxyhexanoyl-[ACP] + NADP(+) [RHEA:41824]
  hexadecanoyl-[ACP] + malonyl-[ACP] + H(+) = 3-oxooctadecanoyl-[ACP] + holo-[ACP] + CO2 [RHEA:41916]
  (3R)-hydroxybutanoyl-[ACP] = (2E)-butenoyl-[ACP] + H2O [RHEA:41808]
  (2E)-butenoyl-[ACP] + NADPH + H(+) = butanoyl-[ACP] + NADP(+) [RHEA:41812]
  (3R)-hydroxyhexanoyl-[ACP] = (2E)-hexenoyl-[ACP] + H2O [RHEA:41828]
  3-oxodecanoyl-[ACP] + NADPH + H(+) = (3R)-hydroxydecanoyl-[ACP] + NADP(+) [RHEA:41856]
  3-oxooctanoyl-[ACP] + NADPH + H(+) = (3R)-hydroxyoctanoyl-[ACP] + NADP(+) [RHEA:41840]
  (2E)-octenoyl-[ACP] + NADPH + H(+) = octanoyl-[ACP] + NADP(+) [RHEA:41848]
  (3R)-hydroxyoctadecanoyl-[ACP] = (2E)-octadecenoyl-[ACP] + H2O [RHEA:41924]
  3-oxododecanoyl-[ACP] + NADPH + H(+) = (3R)-hydroxydodecanoyl-[ACP] + NADP(+) [RHEA:41872]
  acetyl-[ACP] + malonyl-[ACP] + H(+) = 3-oxobutanoyl-[ACP] + holo-[ACP] + CO2 [RHEA:41800]
  3-oxotetradecanoyl-[ACP] + NADPH + H(+) = (3R)-hydroxytetradecanoyl-[ACP] + NADP(+) [RHEA:41888]
  (2E)-tetradecenoyl-[ACP] + NADPH + H(+) = tetradecanoyl-[ACP] + NADP(+) [RHEA:41896]
  (2E)-octadecenoyl-[ACP] + NADPH + H(+) = octadecanoyl-[ACP] + NADP(+) [RHEA:41928]
  (2E)-hexenoyl-[ACP] + NADPH + H(+) = hexanoyl-[ACP] + NADP(+) [RHEA:41832]
  (2E)-hexadecenoyl-[ACP] + NADPH + H(+) = hexadecanoyl-[ACP] + NADP(+) [RHEA:41912]
  3-oxooctadecanoyl-[ACP] + NADPH + H(+) = (3R)-hydroxyoctadecanoyl-[ACP] + NADP(+) [RHEA:41920]
  holo-[ACP] + acetyl-CoA = acetyl-[ACP] + CoA [RHEA:41788]
  hexadecanoyl-[ACP] + H2O = hexadecanoate + holo-[ACP] + H(+) [RHEA:41932]
  tetradecanoyl-[ACP] + H2O = tetradecanoate + holo-[ACP] + H(+) [RHEA:30123]
  (2E)-decenoyl-[ACP] + NADPH + H(+) = decanoyl-[ACP] + NADP(+) [RHEA:41864]
  (2E)-dodecenoyl-[ACP] + NADPH + H(+) = dodecanoyl-[ACP] + NADP(+) [RHEA:41880]
Member: very-long-chain 3-oxoacyl-CoA synthase (EC 2.3.1.199). Genes: ELOVL4 (A0A3P8P3L4), ELOVL7 (A0A3P8Q3B9), ENSACLG00000035068.1 (A0A3P8R340), ELOVL1 (A0A3P8R3K1)
  a very-long-chain acyl-CoA + malonyl-CoA + H(+) = a very-long-chain 3-oxoacyl-CoA + CO2 + CoA [RHEA:32727]
Member: very-long-chain 3-oxoacyl-CoA synthase (EC 2.3.1.199). Genes: ELOVL6 (A0A3P8PEE7)
  a very-long-chain acyl-CoA + malonyl-CoA + H(+) = a very-long-chain 3-oxoacyl-CoA + CO2 + CoA [RHEA:32727]
  hexadecanoyl-CoA + malonyl-CoA + H(+) = 3-oxooctadecanoyl-CoA + CO2 + CoA [RHEA:35315]
  (9Z,12Z)-octadecadienoyl-CoA + malonyl-CoA + H(+) = (11Z,14Z)-3-oxoicosa-11,14-dienoyl-CoA + CO2 + CoA [RHEA:36503]
  (9Z)-octadecenoyl-CoA + malonyl-CoA + H(+) = 3-oxo-(11Z)-eicosenoyl-CoA + CO2 + CoA [RHEA:36511]
  (9Z,12Z,15Z)-octadecatrienoyl-CoA + malonyl-CoA + H(+) = (11Z,14Z,17Z)-3-oxoeicosatrienoyl-CoA + CO2 + CoA [RHEA:36523]
  (9Z)-hexadecenoyl-CoA + malonyl-CoA + H(+) = 3-oxo-(11Z)-octadecenoyl-CoA + CO2 + CoA [RHEA:39675]
  tetradecanoyl-CoA + malonyl-CoA + H(+) = 3-oxohexadecanoyl-CoA + CO2 + CoA [RHEA:39167]
  dodecanoyl-CoA + malonyl-CoA + H(+) = 3-oxotetradecanoyl-CoA + CO2 + CoA [RHEA:60140]
Member: very-long-chain 3-oxoacyl-CoA synthase (EC 2.3.1.199). Genes: ELOVL6 (A0A3P8QX20)
  a very-long-chain acyl-CoA + malonyl-CoA + H(+) = a very-long-chain 3-oxoacyl-CoA + CO2 + CoA [RHEA:32727]
  hexadecanoyl-CoA + malonyl-CoA + H(+) = 3-oxooctadecanoyl-CoA + CO2 + CoA [RHEA:35315]
  dodecanoyl-CoA + malonyl-CoA + H(+) = 3-oxotetradecanoyl-CoA + CO2 + CoA [RHEA:60140]
  tetradecanoyl-CoA + malonyl-CoA + H(+) = 3-oxohexadecanoyl-CoA + CO2 + CoA [RHEA:39167]
Member: [acyl-carrier-protein] S-malonyltransferase (EC 2.3.1.39). Genes: ENSACLG00000008145.2 (A0A3P8P4F4), ENSACLG00000008152.2 (A0A3P8P4H1), MCAT (A0A3P8QSA6)
  holo-[ACP] + malonyl-CoA = malonyl-[ACP] + CoA [RHEA:41792]
Member: very-long-chain (3R)-3-hydroxyacyl-CoA dehydratase (EC 4.2.1.134). Genes: HACD1 (A0A3P8N9S4), HACD4 (A0A3P8P3N3), HACD3 (A0A3P8P784), HACD2 (A0A3P8QJ57)
  a very-long-chain (3R)-3-hydroxyacyl-CoA = a very-long-chain (2E)-enoyl-CoA + H2O [RHEA:45812]
  (3R)-hydroxyhexadecanoyl-CoA = (2E)-hexadecenoyl-CoA + H2O [RHEA:39159]
